Lipopolysaccharide Biosynthesis / Recycling in Mailhella massiliensis Marseille P3199
Subsystem of EMBL GEMs Mailhella massiliensis Marseille P3199, a genome-scale metabolic model of Mailhella massiliensis Marseille P3199. It holds 45 reactions and 25 genes.
The model file names no subsystems; reactions are grouped by the subsystem or pathway that their identifiers have in BiGG, VMH, KEGG or MetaCyc, so a group may be only a fragment of its pathway.

- D-Arabinose 5-phosphate + H2O + Phosphoenolpyruvate -> 3-Deoxy-D-manno-octulosonate 8-phosphate + Phosphate in the cytosol. 3-deoxy -D-manno-octulosonic -acid 8-phosphate synthase (EC 2.5.1.55), encoded by WP_077072395.1.
- H2O + 3-Deoxy-D-manno-octulosonate 8-phosphate -> 3-Deoxy-D-manno-2-octulosonate + Phosphate in the cytosol. 3-deoxy-manno-octulosonate-8-phosphatase (EC 3.1.3.45), encoded by WP_083717076.1.
- CTP + 3-Deoxy-D-manno-2-octulosonate -> CMP-3-deoxy-D-manno-octulosonate + Diphosphate in the cytosol. 3-deoxy-manno-octulosonate cytidylyltransferase (EC 2.7.7.38), encoded by WP_077072396.1.
- CMP-3-deoxy-D-manno-octulosonate + 2,3,2'3'-Tetrakis(beta-hydroxymyristoyl)-D-glucosaminyl-1,6-beta-D-glucosamine 1,4'-bisphosphate -> CMP + H+ + KDO-lipid IV(A) in the cytosol. 3-deoxy-D-manno-octulosonic acid transferase (EC 2.4.99.12), encoded by WP_077071503.1.
- CMP-3-deoxy-D-manno-octulosonate + KDO-lipid IV(A) -> CMP + H+ + KDO(2)-lipid IV(A) in the cytosol. 3-deoxy-D-manno-octulosonic acid transferase (EC 2.4.99.13), encoded by WP_077071503.1.
- Dodecanoyl-ACP (n-C12:0ACP) + KDO(2)-lipid IV(A) -> Acyl carrier protein + KDO(2)-lipid IV(A) with laurate in the cytosol. Endotoxin Synthesis (lauroyl transferase) (EC 2.3.1.241), encoded by WP_083717108.1.
- (R)-3-Hydroxytetradecanoyl-[acyl-carrier protein] + UDP-N-acetyl-D-glucosamine <-> Acyl carrier protein + UDP-3-O-(3-hydroxytetradecanoyl)-N-acetylglucosamine in the cytosol. UDP-N-acetylglucosamine acyltransferase (EC 2.3.1.129), encoded by WP_077073928.1 or (WP_077072368.1 and WP_077073928.1).
- H2O + UDP-3-O-(3-hydroxytetradecanoyl)-N-acetylglucosamine -> Acetate + UDP-3-O-(3-hydroxytetradecanoyl)-D-glucosamine in the cytosol. UDP-3-O-acetylglucosamine deacetylase (EC 3.5.1.108), encoded by WP_077071899.1.
- (R)-3-Hydroxytetradecanoyl-[acyl-carrier protein] + UDP-3-O-(3-hydroxytetradecanoyl)-D-glucosamine -> Acyl carrier protein + H+ + UDP-2,3-bis(3-hydroxytetradecanoyl)glucosamine in the cytosol. UDP-3-O-(3-hydroxymyristoyl)glucosamine acyltransferase (EC 2.3.1.191), encoded by WP_077073930.1.
- 2,3-Bis(3-hydroxytetradecanoyl)-beta-D-glucosaminyl 1-phosphate + UDP-2,3-bis(3-hydroxytetradecanoyl)glucosamine -> H+ + Lipid A Disaccharide + UDP in the cytosol. Lipid A disaccaride synthase (EC 2.4.1.182), encoded by WP_077073717.1.
- ATP + Lipid A Disaccharide -> ADP + H+ + 2,3,2'3'-Tetrakis(beta-hydroxymyristoyl)-D-glucosaminyl-1,6-beta-D-glucosamine 1,4'-bisphosphate in the cytosol. Tetraacyldisaccharide 4'kinase (EC 2.7.1.130), encoded by WP_077072021.1.
- H2O + UDP-2,3-bis(3-hydroxytetradecanoyl)glucosamine -> 2 H+ + 2,3-Bis(3-hydroxytetradecanoyl)-beta-D-glucosaminyl 1-phosphate + UMP in the cytosol. UDP-sugar hydrolase (EC 3.6.1.54), no gene assigned.
- KDO(2)-lipid IV(A) with laurate + Myristoyl-ACP (n-C14:0ACP) -> Acyl carrier protein + KDO(2)-lipid (A) in the cytosol. Endotoxin Synthesis (myristoyl transferase) (EC 2.3.1.243), no gene assigned.
- ADP-L-glycero-D-manno-heptose + KDO(2)-lipid (A) -> ADP + H+ + Heptosyl-kdo2-lipidA in the cytosol. Heptosyltransferase I (LPS core synthesis) (EC 2.4), no gene assigned.
- ADP-L-glycero-D-manno-heptose + Heptosyl-kdo2-lipidA -> ADP + H+ + Heptosyl-heptosyl-kdo2-lipidA in the cytosol. Heptosyltransferase II (LPS core synthesis) (EC 2), encoded by WP_077073569.1.
- Heptosyl-heptosyl-kdo2-lipidA + UDPglucose -> H+ + UDP + Glucosyl-heptosyl-heptosyl-kdo2-lipidA in the cytosol. Glucosyltransferase (LPS core synthesis) (glucosyl-(1->4Hep1)-heptosyl-(1->3)-heptosyl-(1->5)-kdo2-lipidA), encoded by WP_077072796.1.
- ADP-L-glycero-D-manno-heptose + Glucosyl-heptosyl-heptosyl-kdo2-lipidA -> ADP + H+ + Heptosyl-glucosyl-heptosyl-heptosyl-kdo2-lipidA in the cytosol. Heptosyltransferase (LPS core synthesis) (heptosyl-(1->3Hep2)-glucosyl-(1->4Hep1)-heptosyl-(1->3)-heptosyl-(1->5)-kdo2-lipidA), no gene assigned.
- ATP [cytosol] + H2O [cytosol] + Heptosyl-glucosyl-heptosyl-heptosyl-kdo2-lipidA [cytosol] -> ADP [cytosol] + H+ [cytosol] + Phosphate [cytosol] + Heptosyl-glucosyl-heptosyl-heptosyl-kdo2-lipidA [periplasm]. Geobacter metallireucens modelified lipid A transport via ABC system (periplasm), encoded by WP_077074072.1.
- Undecaprenyl phosphate-4-amino-4-deoxy-L-arabinose + Heptosyl-glucosyl-heptosyl-heptosyl-kdo2-lipidA -> Undecaprenyl phosphate + 4-Amino-4-deoxy-L-arabinose modified core oligosaccharide lipid A (G. metallireducens, variant 1) in the periplasm. 4-amino-4-deoxy-L-arabinotransferase (LPS lipid A modification, periplasmic face of membrane)), no gene assigned.
- ATP [cytosol] + H2O [cytosol] + 4-Amino-4-deoxy-L-arabinose modified core oligosaccharide lipid A (G. metallireducens, variant 1) [periplasm] -> ADP [cytosol] + H+ [cytosol] + Phosphate [cytosol] + 4-Amino-4-deoxy-L-arabinose modified core oligosaccharide lipid A (G. metallireducens, variant 1) [extracellular space]. G. metallireducens core lipid A transport via ABC system (periplasm to extracellular), no gene assigned.
- Undecaprenyl phosphate [periplasm] -> Undecaprenyl phosphate [cytosol]. Undecaprenyl phosphate transport (cytoplasm to periplasm), no gene assigned.
- ATP + Heptosyl-heptosyl-kdo2-lipidA -> ADP + H+ + Phospho-heptosyl-heptosyl-kdo2-lipidA in the cytosol. LPS heptose kinase I (LPS core synthesis), no gene assigned.
- ADP-L-glycero-D-manno-heptose + Phospho-heptosyl-heptosyl-kdo2-lipidA -> ADP + H+ + Heptosyl-phospho-heptosyl-heptosyl-kdo2-lipidA in the cytosol. Heptosyltransferase III (LPS core synthesis), encoded by WP_077071349.1 or WP_077071970.1.
- ATP + Heptosyl-phospho-heptosyl-heptosyl-kdo2-lipidA -> ADP + H+ + Phospho-heptosyl-phospho-heptosyl-heptosyl-kdo2-lipidA in the cytosol. LPS heptose kinase II (LPS core synthesis), no gene assigned.
- CMP-3-deoxy-D-manno-octulosonate + Phospho-heptosyl-phospho-heptosyl-heptosyl-kdo2-lipidA -> CMP + H+ + Kdo-phospho-heptosyl-phospho-heptosyl-heptosyl-kdo2-lipidA in the cytosol. 3-deoxy-D-manno-octulosonic acid transferase III (LPS core biosynthesis), no gene assigned.
- DTDP-L-rhamnose + Kdo-phospho-heptosyl-phospho-heptosyl-heptosyl-kdo2-lipidA -> DTDP + H+ + Inner core oligosaccharide lipid A (E coli) in the cytosol. Rhamnosyltransferase I (LPS core biosynthesis), no gene assigned.
- Inner core oligosaccharide lipid A (E coli) + UDPglucose -> Glucosyl-inner core oligosaccharide lipid A + H+ + UDP in the cytosol. Glucosyltransferase I (LPS core synthesis), no gene assigned.
- Glucosyl-inner core oligosaccharide lipid A + UDPglucose -> Galactosyl-glucosyl-inner core oligosaccharide lipid A + H+ + UDP in the cytosol. Galactosyltransferase I (LPS core synthesis), no gene assigned.
- Galactosyl-glucosyl-inner core oligosaccharide lipid A + UDPglucose -> Glucosyl-galactosyl-glucosyl-inner core oligosaccharide lipid A + H+ + UDP in the cytosol. Glucosyltransferase II (LPS core synthesis), encoded by WP_077071186.1 or WP_077071508.1.
- Glucosyl-galactosyl-glucosyl-inner core oligosaccharide lipid A + UDPglucose -> Glucosyl-glucosyl-galactosyl-glucosyl-inner core oligosaccharide lipid A + H+ + UDP in the cytosol. Glucosyltransferase III (LPS core synthesis), encoded by WP_077071186.1 or WP_077073695.1.
- ADP-L-glycero-D-manno-heptose + Glucosyl-glucosyl-galactosyl-glucosyl-inner core oligosaccharide lipid A -> ADP + Core oligosaccharide lipid A + H+ in the cytosol. Heptosyltransferase IV (LPS core synthesis) (EC 2.4.1.56), no gene assigned.
- ATP [cytosol] + Core oligosaccharide lipid A [cytosol] + H2O [cytosol] -> ADP [cytosol] + H+ [cytosol] + Phosphate [cytosol] + Core oligosaccharide lipid A [periplasm]. Core oligosaccharide lipid A transport via ABC system (periplasm), encoded by WP_077074072.1 or WP_083717135.1.
- Core oligosaccharide lipid A [periplasm] -> Core oligosaccharide lipid A [extracellular space]. Core oligosaccharide lipid A transport via vector (periplasm to extracellular), no gene assigned.
- ATP [cytosol] + H2O [cytosol] + KDO(2)-lipid (A) [cytosol] -> ADP [cytosol] + H+ [cytosol] + Phosphate [cytosol] + KDO(2)-lipid (A) [periplasm]. Lipid A transport via ABC system (periplasm), encoded by WP_077074072.1 or WP_083717135.1.
- KDO(2)-lipid (A) + Phosphatidylethanolamine (dihexadec-9enoyl, n-C16:1) -> 1,2-Diacyl-sn-glycerol (dihexadec-9-enoyl, n-C16:1) + Phosphoethanolamine KDO(2)-lipid (A) in the periplasm. Phosphoethanolamine transferase (c-C16:1), encoded by WP_083717128.1.
- Phosphoethanolamine KDO(2)-lipid (A) [periplasm] -> Phosphoethanolamine KDO(2)-lipid (A) [extracellular space]. Phosphoethanolamine lipid A transport via vector (periplasm to extracellular), no gene assigned.
- KDO(2)-lipid (A) + Phosphatidylethanolamine (dioctadec-11-enoyl, n-C18:1) -> 1,2-Diacyl-sn-glycerol (dioctadec-11-enoyl, n-C18:1) + Phosphoethanolamine KDO(2)-lipid (A) in the periplasm. Phosphoethanolamine transferase (c-C16:1), encoded by WP_083717128.1.
- Sedoheptulose 7-phosphate -> D-Glycero-D-manno-heptose 7-phosphate in the cytosol. Sedoheptulose 7-phosphate isomerase (EC 5.3.1.28), encoded by WP_077072290.1.
- ATP + D-Glycero-D-manno-heptose 7-phosphate -> ADP + D-Glycero-D-manno-heptose 1,7-bisphosphate + H+ in the cytosol. D-glycero-D-manno-heptose 7-phosphate kinase, encoded by WP_077073245.1.
- D-Glycero-D-manno-heptose 1,7-bisphosphate + H2O -> D-Glycero-D-manno-heptose 1-phosphate + Phosphate in the cytosol. D-glycero-D-manno-heptose 1,7-bisphosphate phosphatase, encoded by WP_077073299.1.
- ATP + D-Glycero-D-manno-heptose 1-phosphate + H+ -> ADP-D-glycero-D-manno-heptose + Diphosphate in the cytosol. D-glycero-D-manno-hepose 1-phosphate adenyltransferase (EC 2.7.7.70), encoded by WP_077073245.1.
- ADP-D-glycero-D-manno-heptose -> ADP-L-glycero-D-manno-heptose in the cytosol. ADP-D-glycero-D-manno-heptose epimerase (EC 5.1.3.20), encoded by WP_077071588.1.
- NAD+ + UDP-D-glucuronate -> CO2 + NADH + UDP-4-keto-pyranose in the cytosol. UDP-glucuronate C-4'' decarboxylase (EC 1.1.1.305), no gene assigned.
- L-Glutamate + UDP-4-keto-pyranose <-> 2-Oxoglutarate + Uridine 5''-diphospho-{beta}-4-deoxy-4-amino-L-arabinose in the cytosol. UDP-4''-ketopentose:UDP-4-amino-4-deoxy-L-arabinose aminotransferase (EC 2.6.1.87), no gene assigned.
- Undecaprenyl phosphate-4-amino-4-deoxy-L-arabinose [cytosol] -> Undecaprenyl phosphate-4-amino-4-deoxy-L-arabinose [periplasm]. Transport (cytoplasm to periplasm), no gene assigned.